Lanosterol biosynthesis in Botryotinia convoluta

Class: Terpene metabolism. Proteins placed by automatic annotation (unreviewed entries).

Sub-pathway: lanosterol from farnesyl diphosphate
Step 1 of 3: squalene synthase (EC 2.5.1.21). Genes: BCON_0027g00550 (A0A4Z1IY17)
  2 (2E,6E)-farnesyl diphosphate + NADH + H(+) = squalene + 2 diphosphate + NAD(+) [RHEA:32299]
  2 (2E,6E)-farnesyl diphosphate + NADPH + H(+) = squalene + 2 diphosphate + NADP(+) [RHEA:32295]
Step 2 of 3: squalene monooxygenase (EC 1.14.14.17). Genes: BCON_0023g00180 (A0A4Z1IRQ4)
  squalene + reduced [NADPH--hemoprotein reductase] + O2 = (S)-2,3-epoxysqualene + oxidized [NADPH--hemoprotein reductase] + H2O + H(+) [RHEA:25282]
